Organism: Paenibacillus aquistagni. Proteins placed by automatic annotation (unreviewed entries).

Sub-pathway: L-serine from 3-phospho-D-glycerate
Step 1 of 3: phosphoglycerate dehydrogenase (EC 1.1.1.95); 2-oxoglutarate reductase (EC 1.1.1.399). Genes: SAMN06295960_1585 (A0A1X7JHK2)
  (2R)-3-phosphoglycerate + NAD(+) = 3-phosphooxypyruvate + NADH + H(+) [RHEA:12641]
  (R)-2-hydroxyglutarate + NAD(+) = 2-oxoglutarate + NADH + H(+) [RHEA:49612]
Step 2 of 3: phosphoserine transaminase (EC 2.6.1.52). Genes: serC (SAMN06295960_3755, A0A1X7LKY5), serC (SAMN06295960_3844, A0A1X7LPG6)
  O-phospho-L-serine + 2-oxoglutarate = 3-phosphooxypyruvate + L-glutamate [RHEA:14329]
  4-(phosphooxy)-L-threonine + 2-oxoglutarate = (R)-3-hydroxy-2-oxo-4-phosphooxybutanoate + L-glutamate [RHEA:16573]

Pathway: L-serine biosynthesis (amino-acid biosynthesis) in Paenibacillus aquistagni.
